TRNA-queuosine biosynthesis in Acinetobacter variabilis

Class: tRNA modification. Proteins placed by automatic annotation (unreviewed entries).

Member: preQ1 synthase (EC 1.7.1.13). Genes: queF (F969_02574, N8VF45)
  7-aminomethyl-7-carbaguanine + 2 NADP(+) = 7-cyano-7-carbaguanine + 2 NADPH + 3 H(+) [RHEA:13409]
Member: tRNA-guanosine(34) preQ1 transglycosylase (EC 2.4.2.29). Genes: tgt (F969_02109, N9P7P4)
  7-aminomethyl-7-carbaguanine + guanosine(34) in tRNA = 7-aminomethyl-7-carbaguanosine(34) in tRNA + guanine [RHEA:24104]
Member: S-adenosylmethionine:tRNA ribosyltransferase-isomerase (EC 2.4.99.17). Genes: queA (F969_02105, N8WUH7)
  7-aminomethyl-7-carbaguanosine(34) in tRNA + S-adenosyl-L-methionine = epoxyqueuosine(34) in tRNA + adenine + L-methionine + 2 H(+) [RHEA:32155]
Member: epoxyqueuosine reductase (EC 1.17.99.6). Genes: queG (F969_02358, N8VGW1), queH (F969_00217, N8VMM0)
  epoxyqueuosine(34) in tRNA + AH2 = queuosine(34) in tRNA + A + H2O [RHEA:32159]
